# Chromatin organisation > DNA methylation > RNA-independent DNA methylation > ASI1-AIPP1-EDM2 chromatin silencing regulator complex > component AIPP1/EDM3

Organism: Actinidia chinensis
Source: MapMan bin assignment (PLAZA 5.0)

Genes assigned to this bin (2):
- Actinidia06873
- Actinidia26441

Identifier: 12.5.2.5.2
Parent bin: Chromatin organisation > DNA methylation > RNA-independent DNA methylation > ASI1-AIPP1-EDM2 chromatin silencing regulator complex
